Coenzyme A biosynthesis in Rhodopirellula islandica

Class: Cofactor biosynthesis. Proteins placed by automatic annotation (unreviewed entries).

Sub-pathway: CoA from (R)-pantothenate
Step 1 of 5: pantothenate kinase (EC 2.7.1.33). Genes: coaX (RISK_005159, A0A0J1B8I1)
  (R)-pantothenate + ATP = (R)-4'-phosphopantothenate + ADP + H(+) [RHEA:16373]
Step 4 of 5: pantetheine-phosphate adenylyltransferase (EC 2.7.7.3). Genes: coaD (RISK_005730, A0A0J1EAK4)
  (R)-4'-phosphopantetheine + ATP + H(+) = 3'-dephospho-CoA + diphosphate [RHEA:19801]
Step 5 of 5: dephospho-CoA kinase (EC 2.7.1.24). Genes: coaE (RISK_004308, A0A0J1BBL2)
  3'-dephospho-CoA + ATP = ADP + CoA + H(+) [RHEA:18245]
